# Glycosaminoglycan biosynthesis - keratan sulfate - Salvelinus sp. IW2-2015 (Arctic char)
KEGG pathway salp00533
Organism: Salvelinus sp. IW2-2015 (Arctic char) (Eukaryotes > Animals > Fishes > other Teleostei)
Genes are placed on KEGG's reference pathway by orthology. The organism may not use every step.
Class: Metabolism > Glycan biosynthesis and metabolism

Keratan sulfate (KS) is a glycosaminoglycan with the basic disaccharide unit of N-acetyllactosamine, Gal(b1-4)GlcNAc(b1-3), with sulfate esters at C-6 of GlcNAc and Gal residues. There are two types of KS distinguished by the protein linkage: type I for N-linked via the N-glycan core structure and type II for O-linked via the O-glycan core 2 structure.

[Genes]
* 111950662: beta-1,4-galactosyltransferase 4 [K07969; EC 2.4.1.90, 2.4.1.275, 2.4.1.-]
* 111952695: LOW QUALITY PROTEIN: CMP-N-acetylneuraminate-beta-galactosamide-alpha-2, 3-sialyltransferase 2 [K03368; EC 2.4.3.2, 2.4.3.4]
* 111952822: carbohydrate sulfotransferase 1-like [K01022; EC 2.8.2.21]
* chst6 (111952911): carbohydrate 6-sulfotransferase 6 [K09671; EC 2.8.2.-]
* 111952950: carbohydrate sulfotransferase 1-like [K01022; EC 2.8.2.21]
* 111954040: LOW QUALITY PROTEIN: alpha-(1,6)-fucosyltransferase-like [K00717; EC 2.4.1.68]
* 111955199: CMP-N-acetylneuraminate-beta-galactosamide- alpha-2,3-sialyltransferase 1 [K00780; EC 2.4.3.2, 2.4.3.4]
* 111956066: LOW QUALITY PROTEIN: CMP-N-acetylneuraminate-beta-galactosamide-alpha-2, 3-sialyltransferase 1-like [K00780; EC 2.4.3.2, 2.4.3.4]
* 111956573: CMP-N-acetylneuraminate-beta-1,4-galactoside alpha-2,3-sialyltransferase isoform X1 [K00781; EC 2.4.3.6]
* 111956847: beta-1,4-galactosyltransferase 2 isoform X1 [K07967; EC 2.4.1.22, 2.4.1.90, 2.4.1.38, 2.4.1.-]
* 111959039: N-acetyllactosaminide beta-1,3-N-acetylglucosaminyltransferase 2 [K00741; EC 2.4.1.149]
* 111959078: beta-1,4-galactosyltransferase 3 [K07968; EC 2.4.1.90, 2.4.1.38, 2.4.1.-]
* 111961183: carbohydrate sulfotransferase 1-like [K01022; EC 2.8.2.21]
* 111962752: carbohydrate sulfotransferase 1-like [K01022; EC 2.8.2.21]
* 111964175: N-acetyllactosaminide beta-1,3-N-acetylglucosaminyltransferase 2-like isoform X1 [K00741; EC 2.4.1.149]
* b4galt4 (111964307): beta-1,4-galactosyltransferase 4 isoform X1 [K07969; EC 2.4.1.90, 2.4.1.275, 2.4.1.-]
* 111965171: beta-1,4-galactosyltransferase 3-like [K07968; EC 2.4.1.90, 2.4.1.38, 2.4.1.-]
* 111965529: N-acetyllactosaminide beta-1,3-N-acetylglucosaminyltransferase 2-like [K00741; EC 2.4.1.149]
* 111965773: beta-1,4-galactosyltransferase 1 [K07966; EC 2.4.1.22, 2.4.1.90, 2.4.1.38, 2.4.1.-]
* 111966557: beta-1,3-N-acetylglucosaminyltransferase 7 [K09664; EC 2.4.1.-]
* 111967089: N-acetyllactosaminide beta-1,3-N-acetylglucosaminyltransferase 2-like [K00741; EC 2.4.1.149]
* 111967527: beta-1,4-galactosyltransferase 1 [K07966; EC 2.4.1.22, 2.4.1.90, 2.4.1.38, 2.4.1.-]
* 111971603: beta-1,4-galactosyltransferase 1 isoform X1 [K07966; EC 2.4.1.22, 2.4.1.90, 2.4.1.38, 2.4.1.-]
* 111971604: beta-1,4-galactosyltransferase 1 [K07966; EC 2.4.1.22, 2.4.1.90, 2.4.1.38, 2.4.1.-]
* 111972384: LOW QUALITY PROTEIN: CMP-N-acetylneuraminate-beta-1,4-galactoside alpha-2,3-sialyltransferase [K00781; EC 2.4.3.6]
* 111972986: carbohydrate 6-sulfotransferase 2 [K04745; EC 2.8.2.-]
* 111975802: CMP-N-acetylneuraminate-beta-1,4-galactoside alpha-2,3-sialyltransferase isoform X1 [K00781; EC 2.4.3.6]
* b4galt3 (111976535): beta-1,4-galactosyltransferase 3 [K07968; EC 2.4.1.90, 2.4.1.38, 2.4.1.-]
* 111977139: beta-1,3-N-acetylglucosaminyltransferase 7 [K09664; EC 2.4.1.-]
* 111979130: CMP-N-acetylneuraminate-beta-1,4-galactoside alpha-2,3-sialyltransferase isoform X1 [K00781; EC 2.4.3.6]
* 111979246: beta-1,4-galactosyltransferase 2-like [K07967; EC 2.4.1.22, 2.4.1.90, 2.4.1.38, 2.4.1.-]
* 112068292: LOW QUALITY PROTEIN: beta-1,4-galactosyltransferase 1-like [K07966; EC 2.4.1.22, 2.4.1.90, 2.4.1.38, 2.4.1.-]
* 112069580: carbohydrate 6-sulfotransferase 2 [K04745; EC 2.8.2.-]
* st3gal2 (112069687): CMP-N-acetylneuraminate-beta-galactosamide- alpha-2,3-sialyltransferase 2 [K03368; EC 2.4.3.2, 2.4.3.4]
* b3gnt7 (112072476): UDP-GlcNAc:betaGal beta-1,3-N-acetylglucosaminyltransferase 7 [K09664; EC 2.4.1.-]
* 112075323: alpha-(1,6)-fucosyltransferase-like [K00717; EC 2.4.1.68]
* 112077816: N-acetyllactosaminide beta-1,3-N-acetylglucosaminyltransferase 2-like [K00741; EC 2.4.1.149]
* 112080874: N-acetyllactosaminide beta-1,3-N-acetylglucosaminyltransferase 2-like [K00741; EC 2.4.1.149]

[Related pathways]
* N-Glycan biosynthesis; Mucin type O-glycan biosynthesis
